# Base excision repair - Bombiscardovia nodaiensis
KEGG pathway bnk03410
Organism: Bombiscardovia nodaiensis (Prokaryotes > Bacteria > Actinomycetota > Bombiscardovia)
Derived from the reference map by orthology, which does not show that the pathway is active here.
Only part of this genome's gene assignments is listed here.
Class: Genetic Information Processing > Replication and repair

[Genes]
exoA (KIM372_05510): exodeoxyribonuclease [K01142; EC 3.1.11.2]
tag-2 (KIM372_08190): DNA-3-methyladenine glycosylase I [K01246; EC 3.2.2.20]
KIM372_06990: hypothetical protein [K01972; EC 6.5.1.2]
polA (KIM372_08060): DNA polymerase I [K02335; EC 2.7.7.7]
mutY (KIM372_13310): adenine glycosylase [K03575; EC 3.2.2.31]
ung (KIM372_06570): uracil-DNA glycosylase [K03648; EC 3.2.2.27]
nth (KIM372_16120): endonuclease III [K10773; EC 3.2.2.-, 4.2.99.18]
